Pathway: Ribosome biogenesis in eukaryotes - Jonesia denitrificans
KEGG pathway jde03008
Organism: Jonesia denitrificans (Prokaryotes > Bacteria > Actinomycetota > Jonesia)
Derived from the reference map by orthology, which does not show that the pathway is active here.
Class: Genetic Information Processing > Translation

Ribosomes are the cellular factories responsible for making proteins. In eukaryotes, ribosome biogenesis involves the production and correct assembly of four rRNAs and about 80 ribosomal proteins. It requires hundreds of factors not present in the mature particle. In the absence of these proteins, ribosome biogenesis is stalled and cell growth is terminated even under optimal growth conditions. The primary pre-rRNA transcript is assembled into the 90S pre-ribosome, which contains both 40S and 60S assembly factors. Within this complex, the pre-rRNA is cleaved. pre-60S ribosomes are subjected to several sequential processing steps in the nucleoplasm involving numerous assembly intermediates before it is exported to the cytoplasm and matured into the 60S ribosomal subunit. The pre-40S ribosome is matured to the small ribosomal subunit in the cytoplasm by cleavage.

Genes
Jden_1666: ribonuclease III [K03685; EC 3.1.26.3]
Jden_0907: Exonuclease RNase T and DNA polymerase III [K13288; EC 3.1.-.-]
